Organism: Sorghum bicolor
Source: MapMan bin assignment (PLAZA 5.0)

Subgroup 1 (1):
LOC8074107

E1 (1):
LOC8059578

E2 (1):
- LOC8054328 (ubiquitin-fold modifier-conjugating enzyme 1)

E3 (1):
- LOC8067355 (E3 UFM1-protein ligase 1 homolog)

MapMan bin: Protein homeostasis > ubiquitin-proteasome system > ubiquitin-fold protein conjugation > UFM conjugation
Identifier: 19.2.2.6
Parent bin: Protein homeostasis > ubiquitin-proteasome system > ubiquitin-fold protein conjugation
Child terms with annotated genes: Protein homeostasis > ubiquitin-proteasome system > ubiquitin-fold protein conjugation > UFM conjugation > ubiquitin-fold protein (UFM) (1); Protein homeostasis > ubiquitin-proteasome system > ubiquitin-fold protein conjugation > UFM conjugation > UFM-activating E1 protein (1); Protein homeostasis > ubiquitin-proteasome system > ubiquitin-fold protein conjugation > UFM conjugation > UFM-conjugation E2 protein (1); Protein homeostasis > ubiquitin-proteasome system > ubiquitin-fold protein conjugation > UFM conjugation > UFM-ligase E3 protein (1)
